Carbohydrate-active enzymes of one genome, by CAZy family (locus or protein name [GenBank protein]).
Glycoside Hydrolases (GH) in 91 proteins; GlycosylTransferases (GT) in 85 proteins; Polysaccharide Lyases (PL) in 9 proteins; Carbohydrate Esterases (CE) in 13 proteins; Carbohydrate-Binding Modules (CBM) in 39 proteins

GH1 (3): HUW51_02490 [QNF31647.1]; HUW51_03160 [QNF31768.1]; HUW51_09165 [QNF32893.1]
GH2 (2): HUW51_04260 [QNF31976.1]; HUW51_15980 [QNF34146.1]
GH3 (4): HUW51_07850 [QNF32645.1]; HUW51_13115 (BglX) [QNF33614.1]; HUW51_14650 [QNF33901.1]; HUW51_14335 [QNF33841.1]
GH5 (4): HUW51_09125 [QNF32886.1]; HUW51_08165 [QNF32705.1]; HUW51_13390 [QNF33666.1]; HUW51_15145 [QNF33991.1]
GH9 (2): HUW51_24275 [QNF35671.1]; HUW51_19535 [QNF34813.1]
GH10 (1): HUW51_17265 [QNF34387.1]
GH13 (3): HUW51_05195 [QNF32154.1]; HUW51_18855 [QNF35882.1]; HUW51_23705 [QNF35564.1]
GH13+GH77 (1): HUW51_19170 (TreY) [QNF34747.1]
GH15 (2): HUW51_18860 [QNF34686.1]; HUW51_24300 [QNF35958.1]
GH16 (3): HUW51_11335 [QNF33291.1]; HUW51_08765 [QNF32818.1]; HUW51_14735 [QNF33917.1]
GH18 (1): HUW51_08130 [QNF32698.1]
GH20 (7): HUW51_09025 [QNF32867.1]; HUW51_04625 [QNF32046.1]; HUW51_11835 [QNF33377.1]; HUW51_05250 [QNF32163.1]; HUW51_05890 [QNF32282.1]; HUW51_09050 [QNF32871.1]; HUW51_12560 [QNF33511.1]
GH23 (1): HUW51_02435 [QNF31636.1]
GH23+CBM50+CBM50 (1): HUW51_02815 [QNF31706.1]
GH23+CBM50+CBM50+CBM50 (1): HUW51_01360 [QNF31441.1]
GH25 (1): HUW51_01950 [QNF31548.1]
GH26 (1): HUW51_09825 [QNF33017.1]
GH29 (2): HUW51_02985 [QNF31735.1]; HUW51_17935 [QNF34514.1]
GH31 (1): HUW51_03465 [QNF35726.1]
GH32 (1): HUW51_15200 [QNF34002.1]
GH33 (2): HUW51_19060 [QNF34726.1]; HUW51_05905 [QNF35745.1]
GH36 (1): HUW51_19295 [QNF34768.1]
GH37 (1): HUW51_23880 (TreF) [QNF35952.1]
GH39 (1): HUW51_19615 [QNF34826.1]
GH43 (8): HUW51_06935 [QNF32476.1]; HUW51_06940 [QNF32477.1]; HUW51_05450 [QNF32199.1]; HUW51_22580 (fragment) [QNF35366.1]; HUW51_24260 [QNF35956.1]; HUW51_18330 [QNF34590.1]; HUW51_09795 [QNF35786.1]; HUW51_16005 [QNF34151.1]
GH43+CBM91 (3): HUW51_21350 [QNF35138.1]; HUW51_19600 [QNF34825.1]; HUW51_19585 [QNF34822.1]
GH43+CBMnc (1): HUW51_16010 [QNF34152.1]
GH51 (1): HUW51_23150 [QNF35464.1]
GH65 (1): HUW51_23710 [QNF35565.1]
GH67 (1): HUW51_17260 [QNF34386.1]
GH88 (3): HUW51_06930 [QNF32475.1]; HUW51_21080 [QNF35089.1]; HUW51_21435 [QNF35153.1]
GH95 (2): HUW51_09605 [QNF32975.1]; HUW51_19595 [QNF34824.1]
GH97 (2): HUW51_09735 [QNF33001.1]; HUW51_19590 [QNF34823.1]
GH105 (1): HUW51_13235 [QNF33637.1]
GH109 (2): HUW51_09005 [QNF32864.1]; HUW51_19530 [QNF34812.1]
GH113 (1): HUW51_16795 [QNF35869.1]
GH130 (1): HUW51_08075 [QNF32688.1]
GH140 (2): HUW51_08705 [QNF32806.1]; HUW51_23225 [QNF35477.1]
GH144 (2): HUW51_13080 [QNF33608.1]; HUW51_13085 [QNF33609.1]
GH158 (1): HUW51_06195 [QNF32340.1]
GH171 (1): HUW51_02285 [QNF31609.1]
GH177 (1): HUW51_11110 [QNF33248.1]
GHnc (4): HUW51_13710 [QNF33725.1]; HUW51_06280 [QNF32356.1]; HUW51_15065 [QNF33978.1]; HUW51_23015 [QNF35939.1]
GT1 (1): HUW51_09170 [QNF32894.1]
GT2 (27): HUW51_06495 [QNF32396.1]; HUW51_06270 [QNF32354.1]; HUW51_03985 [QNF31923.1]; HUW51_06235 [QNF32348.1]; HUW51_06140 (fragment) [QNF32330.1]; HUW51_03560 [QNF31840.1]; HUW51_06265 [QNF32353.1]; HUW51_04700 [QNF32061.1]; HUW51_06260 [QNF32352.1]; HUW51_06490 [QNF32395.1]; HUW51_06240 [QNF32349.1]; HUW51_04455 [QNF32013.1]; HUW51_22540 [QNF35358.1]; HUW51_18645 [QNF34647.1]; HUW51_20445 [QNF34973.1]; HUW51_20525 [QNF34989.1]; HUW51_20530 [QNF34990.1]; HUW51_15815 [QNF34115.1]; HUW51_20580 [QNF35907.1]; HUW51_16185 [QNF34185.1]; HUW51_20040 [QNF34901.1]; HUW51_18505 [QNF34621.1]; HUW51_18695 [QNF34657.1]; HUW51_18420 [QNF34607.1]; HUW51_20515 [QNF34987.1]; HUW51_22545 [QNF35359.1]; HUW51_14195 [QNF33814.1]
GT2+GH26+GH158 (1): HUW51_06200 [QNF32341.1]
GT3 (1): HUW51_03510 [QNF35727.1]
GT4 (22): HUW51_02575 (fragment) [QNF31663.1]; HUW51_02680 [QNF31681.1]; HUW51_06135 [QNF32329.1]; HUW51_06130 [QNF32328.1]; HUW51_03460 [QNF31822.1]; HUW51_06510 [QNF32399.1]; HUW51_06150 [QNF32332.1]; HUW51_06330 [QNF32365.1]; HUW51_06515 [QNF32400.1]; HUW51_06085 [QNF32319.1]; HUW51_20540 (fragment) [QNF34992.1]; HUW51_14205 [QNF33815.1]; HUW51_18425 [QNF34608.1]; HUW51_23345 [QNF35499.1]; HUW51_14330 (BshA) [QNF33840.1]; HUW51_14210 [QNF33816.1]; HUW51_23340 [QNF35498.1]; HUW51_20560 (fragment) [QNF35906.1]; HUW51_16245 (fragment) [QNF35863.1]; HUW51_22990 [QNF35434.1]; HUW51_14945 [QNF33955.1]; HUW51_18685 [QNF34655.1]
GT5 (1): HUW51_07500 (fragment) [QNF32580.1]
GT9 (3): HUW51_03555 [QNF31839.1]; HUW51_04825 [QNF32085.1]; HUW51_18430 [QNF34609.1]
GT14 (1): HUW51_15750 [QNF34103.1]
GT19 (1): HUW51_01625 (LpxB) [QNF31485.1]
GT20 (1): HUW51_24305 [QNF35676.1]
GT26 (2): HUW51_06075 [QNF32317.1]; HUW51_06105 [QNF32323.1]
GT28 (1): HUW51_16745 (MurG) [QNF34289.1]
GT30 (1): HUW51_20090 [QNF34910.1]
GT35 (1): HUW51_21855 (GlgP) [QNF35233.1]
GT51 (5): HUW51_06625 [QNF32419.1]; HUW51_18440 [QNF35877.1]; HUW51_21775 [QNF35217.1]; HUW51_24320 (PbpC) [QNF35679.1]; HUW51_20775 (MtgA) [QNF35032.1]
GT119 (2): HUW51_09400 (RodA) [QNF32936.1]; HUW51_16740 [QNF34288.1]
GT121 (3): HUW51_03550 [QNF31838.1]; HUW51_18665 [QNF34651.1]; HUW51_20545 [QNF34993.1]
GTnc (11): HUW51_12975 [QNF33588.1]; HUW51_02045 [QNF31564.1]; HUW51_03050 [QNF31748.1]; HUW51_03150 [QNF31766.1]; HUW51_06285 [QNF32357.1]; HUW51_14220 [QNF33818.1]; HUW51_06250 [QNF35747.1]; HUW51_19755 [QNF34849.1]; HUW51_20510 [QNF34986.1]; HUW51_14230 [QNF33820.1]; HUW51_16220 (PseG) [QNF34192.1]
PL38 (9): HUW51_01825 [QNF31523.1]; HUW51_06505 [QNF32398.1]; HUW51_02305 [QNF31613.1]; HUW51_01820 [QNF31522.1]; HUW51_24115 [QNF35642.1]; HUW51_17070 [QNF34350.1]; HUW51_17190 [QNF34373.1]; HUW51_21785 [QNF35219.1]; HUW51_18045 [QNF34534.1]
CE4 (1): HUW51_18690 [QNF34656.1]
CE6 (1): HUW51_19575 [QNF34820.1]
CE7 (1): HUW51_19140 [QNF34741.1]
CE9 (1): HUW51_01785 (NagA) [QNF31515.1]
CE11 (1): HUW51_04745 [QNF32069.1]
CE14 (1): HUW51_11645 (Bshb1) [QNF33344.1]
CE15 (2): HUW51_19335 [QNF34774.1]; HUW51_24325 [QNF35959.1]
CE19 (1): HUW51_21070 [QNF35087.1]
CE20 (2): HUW51_05900 [QNF32284.1]; HUW51_19300 [QNF34769.1]
CEnc (2): HUW51_23320 [QNF35494.1]; HUW51_23500 [QNF35528.1]
CBM6 (4): HUW51_11095 [QNF33245.1]; HUW51_10930 [QNF33215.1]; HUW51_24205 [QNF35660.1]; HUW51_13820 [QNF33745.1]
CBM35 (4): HUW51_04385 [QNF32001.1]; HUW51_15245 [QNF34009.1]; HUW51_16810 [QNF34301.1]; HUW51_15530 [QNF34065.1]
CBM35+CBM35 (1): HUW51_13740 [QNF33731.1]
CBM38 (1): HUW51_15330 [QNF34025.1]
CBM48 (1): HUW51_07750 [QNF32626.1]
CBM48+GH13 (3): HUW51_19175 (TreZ) [QNF34748.1]; HUW51_19180 (GlgX) [QNF34749.1]; HUW51_03445 [QNF35725.1]
CBM50 (2): HUW51_18320 [QNF34588.1]; HUW51_20885 [QNF35052.1]
CBM50+CBM50 (2): HUW51_01255 [QNF31422.1]; HUW51_01250 [QNF31421.1]
CBM57 (7): HUW51_08320 [QNF32735.1]; HUW51_05670 [QNF32243.1]; HUW51_23770 [QNF35576.1]; HUW51_20755 [QNF35028.1]; HUW51_23805 [QNF35583.1]; HUW51_19655 [QNF34834.1]; HUW51_15545 [QNF34068.1]
CBM57+CBM57+CBM57 (2): HUW51_06460 [QNF32389.1]; HUW51_15540 [QNF34067.1]
CBM96+CBM57 (2): HUW51_00805 [QNF31329.1]; HUW51_17495 [QNF34430.1]
CBM108 (2): HUW51_01430 [QNF31455.1]; HUW51_11935 [QNF33396.1]

The entry described above is Adhaeribacter swui KCTC 52873.